Pgriseofulvum (Penicillium-GEMs): ergotamine biosynthesis
Organism: Penicillium griseofulvum
7 reactions and 12 genes.
The model file names no subsystems; reactions are grouped by the subsystem or pathway that their identifiers have in BiGG, VMH, KEGG or MetaCyc, so a group may be only a fragment of its pathway.

- chanoclavine-I aldehyde => H2O + 6,8-dimethyl-6,7,8,9-tetradehydroergoline in the CCO-CYTOSOL. no name RXN-13469, encoded by unknown gene.
- H+ + 6,8-dimethyl-6,7,8,9-tetradehydroergoline + NADPH => agroclavine + NADP+ in the CCO-CYTOSOL. no name ENZRXN-20486, encoded by unknown gene.
- oxygen + NADPH + H+ + agroclavine => elymoclavine + NADP+ + H2O in the CCO-CYTOSOL. argoclavine monooxygenase, encoded by unknown gene.
- NADPH + oxygen + H+ + elymoclavine => elymoclavine aldehyde + NADP+ + 2 H2O in the CCO-CYTOSOL. no name ENZRXN-20510, encoded by KXG49075.1.
- elymoclavine aldehyde + NADPH + oxygen => H2O + NADP+ + paspalate in the CCO-CYTOSOL. no name ENZRXN-17799, encoded by KXG49075.1.
- paspalate => lysergate in the CCO-CYTOSOL. paspalate isomerase, encoded by unknown gene.
- L-proline + L-phenylalanine + an oxidized electron acceptor + L-alanine + H+ + lysergate => ergotamine + 3 H2O + a reduced electron acceptor in the CCO-CYTOSOL. no name ENZRXN-17785, encoded by (KXG51391.1 or KXG45841.1 or KXG49070.1 or KXG54270.1 or KXG52762.1 or KXG47880.1 or KXG49443.1 or KXG50684.1) and (KXG51541.1 or KXG49294.1 or KXG54246.1).